Organism: Glycine max
Source: PlantGSEA

Genes (57):
- Glyma08g32750
- Glyma12g33670
- Glyma16g06710
- Glyma04g01850
- Glyma09g34820
- Glyma10g01670
- Glyma15g16540
- Glyma16g00460
- Glyma13g05000
- Glyma16g06720
- Glyma15g06560
- Glyma19g22910
- Glyma02g01620
- Glyma15g15220
- Glyma13g00220
- Glyma13g36820
- Glyma18g10890
- Glyma08g43050
- Glyma13g32750
- Glyma14g02590
- Glyma18g38180
- Glyma17g23240
- Glyma12g05680
- Glyma11g13690
- Glyma06g43650
- Glyma09g04210
- Glyma18g10850
- Glyma06g18070
- Glyma05g03070
- Glyma12g28810
- Glyma12g34850
- Glyma06g01980
- Glyma18g50380
- Glyma12g14310
- Glyma18g38260
- Glyma16g12840
- Glyma11g35140
- Glyma02g40680
- Glyma16g07330
- Glyma08g27180
- Glyma15g33730
- Glyma03g38700
- Glyma10g06460
- Glyma09g05220
- Glyma15g09620
- Glyma19g24590
- Glyma04g14760
- Glyma02g34200
- Glyma14g39000
- Glyma13g20660
- Glyma19g34340
- Glyma15g06570
- Glyma13g29430
- Glyma18g38200
- Glyma18g38160
- Glyma04g36910
- Glyma18g38220

Set: BROMODOMAIN
BROMODOMAIN Transcription Factor Gene Family
